Purine catabolism in Salmonella enterica subsp enterica serovar Typhimurium str TN061786
Subsystem of AGORA2 Salmonella enterica subsp enterica serovar Typhimurium str TN061786, a genome-scale metabolic model of Salmonella enterica subsp enterica serovar Typhimurium str TN061786, version 2.01. It holds 17 reactions and 24 genes.

1. 5aizc decarboxylase, EC 4.1.1.21
   5-amino-1-(5-phospho-D-ribosyl)imidazole-4-carboxylate + H+ => 5-amino-1-(5-phospho-D-ribosyl)imidazole + CO2  (cytosol)
   Genes: (AX02_RS06610 and AX02_RS06605) or AX02_RS06605 or AX02_RS06610

2. 5-Hydroxyisourate amidohydrolase
   5-Hydroxyisourate + H2O <=> 5-Hydroxy-2-oxo-4-ureido-2,5-dihydro-1H-imidazole-5-carboxylate + H+  (cytosol)
   Genes: AX02_RS09825 or WP_000459930.1 or WP_000126580.1

3. Adenosine Deaminase, EC 3.5.4.4
   Adenosine + H2O + H+ => Inosine + Ammonium  (cytosol)
   Genes: WP_000565569.1 or AX02_RS11425

4. Purine-Nucleoside Phosphorylase (Inosine), EC 2.4.2.1, 2.4.2.15
   Inosine + phosphate <=> Hypoxanthine + alpha-D-Ribose 1-phosphate  (cytosol)
   Genes: AX02_RS03610 or AX02_RS16920 or (WP_001119761.1 or WP_000224870.1)

5. Purine-Nucleoside Phosphorylase (Deoxyinosine), EC 2.4.2.1, 2.4.2.4
   Deoxyinosine + phosphate <=> 2-Deoxy-D-ribose 1-phosphate + Hypoxanthine  (cytosol)
   Genes: AX02_RS03610 or AX02_RS16920 or (WP_000224870.1 or WP_001119761.1)

6. Purine-Nucleoside Phosphorylase (Deoxyadenosine), EC 2.4.2.1
   2-deoxyadenosine + phosphate <=> 2-Deoxy-D-ribose 1-phosphate + Adenine  (cytosol)
   Genes: AX02_RS03610 or AX02_RS16920 or (WP_001119761.1 or WP_000224870.1)

7. Purine-Nucleoside Phosphorylase (Deoxyguanosine), EC 2.4.2.1, 2.4.2.4
   Deoxyguanosine + phosphate <=> 2-Deoxy-D-ribose 1-phosphate + Guanine  (cytosol)
   Genes: AX02_RS03610 or AX02_RS16920 or (WP_001119761.1 or WP_000224870.1)

8. Guanine Deaminase, EC 3.5.4.3
   Guanine + H2O + H+ => Ammonium + Xanthine  (cytosol)
   Genes: AX02_RS11425 or WP_000565569.1

9. Xanthine phosphoribosyltransferase, reversible, EC 2.4.2.22, 2.4.2.8
   Diphosphate + Xanthosine 5-phosphate <=> 5-Phospho-alpha-D-ribose 1-diphosphate + Xanthine  (cytosol)
   Genes: AX02_RS04665 or AX02_RS05475 or WP_001292018.1

10. Purine-Nucleoside Phosphorylase (Guanosine), EC 2.4.2.1, 2.4.2.15
   Guanosine + phosphate <=> Guanine + alpha-D-Ribose 1-phosphate  (cytosol)
   Genes: AX02_RS03610 or AX02_RS16920 or (WP_001119761.1 or WP_000224870.1)

11. Purine nucleoside:orthophosphate ribosyltransferase
   Nebularine + phosphate <=> Purine + alpha-D-Ribose 1-phosphate  (cytosol)
   Genes: WP_001119761.1 or WP_000224870.1

12. adenosine hydrolase, EC 3.2.2.8
   Adenosine + H2O => Adenine + D-ribose  (cytosol)
   Genes: AX02_RS04030

13. allantoinase, EC 3.5.2.5
   Allantoin + H2O => allantoate + H+  (cytosol)
   Genes: AX02_RS06555

14. Allantoate amidinohydrolase, EC 3.5.3.4
   allantoate + H2O <=> (-)-Ureidoglycolate + Urea  (cytosol)
   Genes: WP_000195682.1

15. ureidoglycolate dehydrogenase, EC 1.1.1.154
   NAD+ + (-)-Ureidoglycolate => H+ + NADH + Oxalureate  (cytosol)
   Genes: (WP_000703934.1 or AX02_RS06580 or WP_000104231.1) or (AX02_RS06580 or WP_000703934.1 or WP_000104231.1)

16. (S)-urdglyc[c]:nad[c]P+ oxidoreductase, EC 1.1.1.154
   NADP+ + (-)-Ureidoglycolate <=> H+ + NADPH + Oxalureate  (cytosol)
   Genes: (WP_000104231.1 or AX02_RS06580 or WP_000703934.1) or (WP_000703934.1 or AX02_RS06580 or WP_000104231.1)

17. 5-Nucleotidase (IMP), EC 3.1.3.5, 3.1.3.99
   H2O + IMP => Inosine + phosphate  (cytosol)
   Genes: AX02_RS01175 or WP_044815488.1 or AX02_RS06415 or AX02_RS03940